Pathway: Citrate cycle (TCA cycle) - Kribbella soli
KEGG pathway ksl00020
Organism: Kribbella soli (Prokaryotes > Bacteria > Actinomycetota > Kribbella)
Derived from the reference map by orthology, which does not show that the pathway is active here.
Class: Metabolism > Carbohydrate metabolism

The citrate cycle (TCA cycle, Krebs cycle) is an important aerobic pathway for the final steps of the oxidation of carbohydrates and fatty acids. The cycle starts with acetyl-CoA, the activated form of acetate, derived from glycolysis and pyruvate oxidation for carbohydrates and from beta oxidation of fatty acids. The two-carbon acetyl group in acetyl-CoA is transferred to the four-carbon compound of oxaloacetate to form the six-carbon compound of citrate. In a series of reactions two carbons in citrate are oxidized to CO2 and the reaction pathway supplies NADH for use in the oxidative phosphorylation and other metabolic processes. The pathway also supplies important precursor metabolites including 2-oxoglutarate. At the end of the cycle the remaining four-carbon part is transformed back to oxaloacetate. According to the genome sequence data, many organisms seem to lack genes for the full cycle, but contain genes for specific segments.

## Citrate cycle, second carbon oxidation, 2-oxoglutarate => oxaloacetate (module M00011, complete in this genome)
1. 2-Oxoglutarate + Enzyme N6-(lipoyl)lysine => [Dihydrolipoyllysine-residue succinyltransferase] S-succinyldihydrolipoyllysine. 2-Oxoglutarate + Thiamin diphosphate <=> 3-Carboxy-1-hydroxypropyl-ThPP + CO2 (R00621, EC 1.2.4.2). Catalysed by multifunctional 2-oxoglutarate metabolism enzyme: OG809_00650. Then: 3-Carboxy-1-hydroxypropyl-ThPP + Enzyme N6-(lipoyl)lysine <=> [Dihydrolipoyllysine-residue succinyltransferase] S-succinyldihydrolipoyllysine + Thiamin diphosphate (R03316, EC 1.2.4.2). Catalysed by multifunctional 2-oxoglutarate metabolism enzyme: OG809_00650. Alternatively: 2-Oxoglutarate + Enzyme N6-(lipoyl)lysine <=> [Dihydrolipoyllysine-residue succinyltransferase] S-succinyldihydrolipoyllysine + CO2 (R01700, EC 1.2.4.2). Catalysed by multifunctional 2-oxoglutarate metabolism enzyme: OG809_00650.
2. [Dihydrolipoyllysine-residue succinyltransferase] S-succinyldihydrolipoyllysine <=> Succinyl-CoA + Enzyme N6-(dihydrolipoyl)lysine. Succinyl-CoA + Enzyme N6-(dihydrolipoyl)lysine <=> CoA + [Dihydrolipoyllysine-residue succinyltransferase] S-succinyldihydrolipoyllysine (R02570, EC 2.3.1.61). Catalysed by multifunctional 2-oxoglutarate metabolism enzyme: OG809_00650.
3. Enzyme N6-(dihydrolipoyl)lysine <=> Enzyme N6-(lipoyl)lysine. Enzyme N6-(dihydrolipoyl)lysine + NAD+ <=> Enzyme N6-(lipoyl)lysine + NADH + H+ (R07618, EC 1.8.1.4). Catalysed by dihydrolipoyl dehydrogenase: lpdA (OG809_26250), lpdA (OG809_32600).
- Alternative to steps 1-2: 2-Oxoglutarate <=> Succinyl-CoA. 2 Reduced ferredoxin + Succinyl-CoA + CO2 + 2 H+ <=> 2 Oxidized ferredoxin + 2-Oxoglutarate + CoA (R01197, EC 1.2.7.11, 1.2.7.3). Catalysed by 2-oxoglutarate/2-oxoacid ferredoxin oxidoreductase subunit alpha: OG809_07105; 2-oxoglutarate/2-oxoacid ferredoxin oxidoreductase subunit beta: OG809_07110.
4. Succinyl-CoA <=> Succinate. ATP + Succinate + CoA <=> ADP + Orthophosphate + Succinyl-CoA (R00405, EC 6.2.1.5). Catalysed by succinyl-CoA synthetase alpha subunit: sucD (OG809_17930), sucD (OG809_23220); succinyl-CoA synthetase beta subunit: sucC (OG809_17925), sucC (OG809_23225).
5. Succinate <=> Fumarate. Quinone + Succinate <=> Hydroquinone + Fumarate (R02164, EC 1.3.5.1). Catalysed by succinate dehydrogenase flavoprotein subunit: OG809_02420, sdhA (OG809_18295), OG809_35935; succinate dehydrogenase iron-sulfur subunit: OG809_02425, OG809_18290; succinate dehydrogenase cytochrome b subunit: sdhC (OG809_18305); succinate dehydrogenase membrane anchor subunit: OG809_18300.
6. Fumarate <=> (S)-Malate. (S)-Malate <=> Fumarate + H2O (R01082, EC 4.2.1.2). Catalysed by fumarate hydratase, class I: OG809_02775; fumarate hydratase, class II: OG809_02800.
7. (S)-Malate <=> Oxaloacetate. (S)-Malate + NAD+ <=> Oxaloacetate + NADH + H+ (R00342, EC 1.1.1.37). Catalysed by malate dehydrogenase: OG809_18025.

## Pyruvate oxidation, pyruvate => acetyl-CoA (module M00307, complete in this genome)
1. Pyruvate + Thiamin diphosphate => 2-(alpha-Hydroxyethyl)thiamine diphosphate. Pyruvate + Thiamin diphosphate <=> 2-(alpha-Hydroxyethyl)thiamine diphosphate + CO2 (R00014, EC 1.2.4.1). Catalysed by pyruvate dehydrogenase E1 component: aceE (OG809_22550), aceE (OG809_25660).
2. 2-(alpha-Hydroxyethyl)thiamine diphosphate + Enzyme N6-(lipoyl)lysine <=> [Dihydrolipoyllysine-residue acetyltransferase] S-acetyldihydrolipoyllysine + Thiamin diphosphate (R03270, EC 1.2.4.1). Catalysed by pyruvate dehydrogenase E1 component: aceE.
3. [Dihydrolipoyllysine-residue acetyltransferase] S-acetyldihydrolipoyllysine <=> Acetyl-CoA + Enzyme N6-(dihydrolipoyl)lysine. Acetyl-CoA + Enzyme N6-(dihydrolipoyl)lysine <=> CoA + [Dihydrolipoyllysine-residue acetyltransferase] S-acetyldihydrolipoyllysine (R02569, EC 2.3.1.12). Catalysed by pyruvate dehydrogenase E2 component (dihydrolipoyllysine-residue acetyltransferase): sucB (OG809_26245).
- Alternative to steps 1-3: Pyruvate => Acetyl-CoA. Pyruvate + CoA + NAD+ <=> Acetyl-CoA + CO2 + NADH + H+ (R00209, EC 1.2.1.104). Catalysed by pyruvate dehydrogenase E1 component: aceE; dihydrolipoyl dehydrogenase: lpdA; pyruvate dehydrogenase E2 component (dihydrolipoyllysine-residue acetyltransferase): sucB. Alternatively: 2 Reduced ferredoxin + Acetyl-CoA + CO2 + 2 H+ <=> 2 Oxidized ferredoxin + Pyruvate + CoA (R01196, EC 1.2.7.11). Catalysed by 2-oxoglutarate/2-oxoacid ferredoxin oxidoreductase subunit alpha: OG809_07105; 2-oxoglutarate/2-oxoacid ferredoxin oxidoreductase subunit beta: OG809_07110.
4. Enzyme N6-(dihydrolipoyl)lysine <=> Enzyme N6-(lipoyl)lysine. Reaction R07618 (lpdA), as in step 3 of module M00011.

## Citrate cycle, first carbon oxidation, oxaloacetate => 2-oxoglutarate (module M00010, complete in this genome)
1. Oxaloacetate + Acetyl-CoA <=> Citrate. Citrate + CoA <=> Acetyl-CoA + H2O + Oxaloacetate (R00351, EC 2.3.3.1). Catalysed by citrate synthase: OG809_04835, OG809_06060, OG809_36145, OG809_40825, OG809_40830.
2. Citrate <=> Isocitrate. Citrate <=> cis-Aconitate + H2O (R01325, EC 4.2.1.3). Catalysed by aconitate hydratase A / 2-methylisocitrate dehydratase: acnA (OG809_04480), acnA (OG809_29215). Then: Isocitrate <=> cis-Aconitate + H2O (R01900, EC 4.2.1.3). Catalysed by aconitate hydratase A / 2-methylisocitrate dehydratase: acnA. Alternatively: Citrate <=> Isocitrate (R01324, EC 4.2.1.3). Catalysed by aconitate hydratase A / 2-methylisocitrate dehydratase: acnA.
3. Isocitrate => 2-Oxoglutarate. Reaction R01899 then R00268 or R00267 or R00709. No gene is listed for this step.

## Further reactions
- Oxaloacetate => Phosphoenolpyruvate. GTP + Oxaloacetate <=> GDP + Phosphoenolpyruvate + CO2 (R00431, EC 4.1.1.32). Catalysed by phosphoenolpyruvate carboxykinase (GTP): OG809_13015.
- Oxaloacetate => Phosphoenolpyruvate. ITP + Oxaloacetate <=> IDP + Phosphoenolpyruvate + CO2 (R00726, EC 4.1.1.32). Catalysed by phosphoenolpyruvate carboxykinase (GTP): OG809_13015.

## Modules complete in this genome
- Citrate cycle, first carbon oxidation, oxaloacetate => 2-oxoglutarate (M00010)
- Citrate cycle, second carbon oxidation, 2-oxoglutarate => oxaloacetate (M00011)
- Gluconeogenesis, oxaloacetate => fructose-6P (M00003)
- Pyruvate oxidation, pyruvate => acetyl-CoA (M00307)
